L-lysine biosynthesis via DAP pathway in Tamaricihabitans halophyticus

Class: Amino-acid biosynthesis. Proteins placed by automatic annotation (unreviewed entries).

Sub-pathway: (S)-tetrahydrodipicolinate from L-aspartate
Step 1 of 4: aspartate kinase (EC 2.7.2.4). Genes: EV191_103249 (A0A4V2SUG6)
  L-aspartate + ATP = 4-phospho-L-aspartate + ADP [RHEA:23776]
Step 2 of 4: aspartate-semialdehyde dehydrogenase (EC 1.2.1.11). Genes: asd (EV191_103248, A0A4R2R4A4)
  L-aspartate 4-semialdehyde + phosphate + NADP(+) = 4-phospho-L-aspartate + NADPH + H(+) [RHEA:24284]
Step 3 of 4: 4-hydroxy-tetrahydrodipicolinate synthase (EC 4.3.3.7). Genes: dapA (EV191_108254, A0A4R2QMS4)
  L-aspartate 4-semialdehyde + pyruvate = (2S,4S)-4-hydroxy-2,3,4,5-tetrahydrodipicolinate + H2O + H(+) [RHEA:34171]
Step 4 of 4: 4-hydroxy-tetrahydrodipicolinate reductase (EC 1.17.1.8). Genes: dapB (EV191_108238, A0A4R2QNG2)
  (S)-2,3,4,5-tetrahydrodipicolinate + NAD(+) + H2O = (2S,4S)-4-hydroxy-2,3,4,5-tetrahydrodipicolinate + NADH + H(+) [RHEA:35323]
  (S)-2,3,4,5-tetrahydrodipicolinate + NADP(+) + H2O = (2S,4S)-4-hydroxy-2,3,4,5-tetrahydrodipicolinate + NADPH + H(+) [RHEA:35331]

Sub-pathway: LL-2,6-diaminopimelate from (S)-tetrahydrodipicolinate (succinylase route)
Step 1 of 3: 2,3,4,5-tetrahydropyridine-2,6-dicarboxylate N-succinyltransferase (EC 2.3.1.117). Genes: dapD (EV191_101176, A0A4V2SUW9)
  (S)-2,3,4,5-tetrahydrodipicolinate + succinyl-CoA + H2O = (S)-2-succinylamino-6-oxoheptanedioate + CoA [RHEA:17325]
Step 3 of 3: succinyl-diaminopimelate desuccinylase (EC 3.5.1.18). Genes: EV191_102249 (A0A4R2QZC7), EV191_108145 (A0A4V2STA8)
  N-succinyl-(2S,6S)-2,6-diaminopimelate + H2O = (2S,6S)-2,6-diaminopimelate + succinate [RHEA:22608]

Sub-pathway: DL-2,6-diaminopimelate from LL-2,6-diaminopimelate
Step 1 of 1: diaminopimelate epimerase (EC 5.1.1.7). Genes: dapF (EV191_102389, A0A4R2QZQ1)
  (2S,6S)-2,6-diaminopimelate = meso-2,6-diaminopimelate [RHEA:15393]

Sub-pathway: L-lysine from DL-2,6-diaminopimelate
Step 1 of 1: diaminopimelate decarboxylase (EC 4.1.1.20). Genes: lysA (EV191_1029, A0A4R2R5E9)
  meso-2,6-diaminopimelate + H(+) = L-lysine + CO2 [RHEA:15101]
